Organism: Zostera marina
Source: MapMan bin assignment (PLAZA 5.0)

Genes assigned to this bin (1):
- Zosma01g12090

MapMan bin: Multi-process regulation > phosphatidylinositol and inositol phosphate system > biosynthesis > inositol phosphate kinase activities > inositol polyphosphate multikinase (IPK2)
Identifier: 27.5.1.5.2
Parent bin: Multi-process regulation > phosphatidylinositol and inositol phosphate system > biosynthesis > inositol phosphate kinase activities
